Ligases: forming carbon-nitrogen bonds (EC 6.3) in the metabolic network rhea_YEAST of Saccharomyces cerevisiae (strain ATCC 204508 / S288c) (Baker's yeast)

- glutamine synthetase: ADP + H(+) + L-glutamine + phosphate <=> ATP + NH4(+) + L-glutamate [generic compartment 1]. Genes: GLN1. EC 6.3.1.2
- glutamate--cysteine ligase: ADP + gamma-L-glutamyl-L-cysteine + H(+) + phosphate <=> ATP + L-cysteine + L-glutamate [generic compartment 1]. Genes: GSH1. EC 6.3.2.2
- glutathione synthase: ADP + H(+) + glutathione + phosphate <=> gamma-L-glutamyl-L-cysteine + ATP + glycine [generic compartment 1]. Genes: GSH2. EC 6.3.2.3
- pantoate--beta-alanine ligase (AMP-forming): diphosphate + AMP + H(+) + (R)-pantothenate <=> ATP + beta-alanine + (R)-pantoate [generic compartment 1]. Genes: PAN6. EC 6.3.2.1
- urea carboxylase: hydrogencarbonate + urea + ATP <=> urea-1-carboxylate + ADP + H(+) + phosphate [generic compartment 1]. Genes: DUR12. EC 6.3.4.6
- phosphoribosylformylglycinamidine cyclo-ligase: 5-amino-1-(5-phospho-beta-D-ribosyl)imidazole + ADP + H(+) + phosphate <=> 2-formamido-N(1)-(5-O-phospho-beta-D-ribosyl)acetamidine + ATP [generic compartment 1]. Genes: ADE57. EC 6.3.3.1
- dihydrofolate synthase: ADP + H(+) + 7,8-dihydrofolate + phosphate <=> ATP + 7,8-dihydropteroate + L-glutamate [generic compartment 1]. Genes: FOL3. EC 6.3.2.12
- 5-formyltetrahydrofolate cyclo-ligase: (6S)-5-formyl-5,6,7,8-tetrahydrofolate + ATP <=> ADP + (6R)-5,10-methenyltetrahydrofolate + phosphate [generic compartment 1]. Genes: FAU1. EC 6.3.3.2
- tetrahydrofolate synthase: (6S)-5,6,7,8-tetrahydrofolyl-(gamma-L-Glu)(n) + ATP + L-glutamate <=> (6S)-5,6,7,8-tetrahydrofolyl-(gamma-L-Glu)(n+1) + ADP + phosphate [generic compartment 1]. Genes: RMA1 or MET7. EC 6.3.2.17
- biotin--[propionyl-CoA-carboxylase (ATP-hydrolyzing)] ligase: apo-[propionyl-CoA:carbon-dioxide ligase (ADP-forming)] + ATP + biotin <=> holo-[propionyl-CoA:carbon-dioxide ligase (ADP-forming)] + diphosphate + AMP [generic compartment 1]. Genes: BPL1. EC 6.3.4.10
- biotin--[biotin carboxyl-carrier protein] ligase: N(6)-biotinyl-L-lysyl-[protein] + diphosphate + AMP <=> L-lysyl-[protein] + ATP + biotin [generic compartment 1]. Genes: BPL1. EC 6.3.4.15
- biotin carboxylase: N(6)-biotinyl-L-lysyl-[protein] + hydrogencarbonate + ATP <=> N(6)-carboxybiotinyl-L-lysyl-[protein] + ADP + phosphate [generic compartment 1]. Genes: ACC1 or HFA1. EC 6.3.4.14
- phosphoribosylformylglycinamidine synthase: N(2)-formyl-N(1)-(5-phospho-beta-D-ribosyl)glycinamide + ATP + L-glutamine + H2O <=> ADP + 2-formamido-N(1)-(5-O-phospho-beta-D-ribosyl)acetamidine + H(+) + L-glutamate + phosphate [generic compartment 1]. Genes: ADE6. EC 6.3.5.3
- glutaminyl-tRNA synthase (glutamine-hydrolyzing): L-glutamyl-tRNA(Gln) + ATP + L-glutamine + H2O <=> ADP + L-glutamate + L-Glutaminyl-tRNA(Gln) + phosphate [generic compartment 1]. Genes: HER2 or PET112 or GTF1. EC 6.3.5.7
- tubulin--tyrosine ligase: ADP + C-terminal L-alpha-aminoacyl-L-glutamyl-L-glutamyl-L-tyrosyl-[tubulin] + phosphate <=> C-terminal L-alpha-aminoacyl-L-glutamyl-L-glutamyl-[tubulin] + ATP + L-tyrosine [generic compartment 1]. Genes: PBY1. EC 6.3.2.25
- diphthine--ammonia ligase: diphthine-[translation elongation factor 2] + ATP + NH4(+) <=> diphthamide-[translation elongation factor 2] + diphosphate + AMP [generic compartment 1]. Genes: DPH6. EC 6.3.1.14
- biotin--[methylmalonyl-CoA-carboxytransferase] ligase: apo-[methylmalonyl-CoA:pyruvate carboxytransferase] + ATP + biotin <=> holo-[methylmalonyl-CoA:pyruvate carboxytransferase] + diphosphate + AMP [generic compartment 1]. Genes: BPL1. EC 6.3.4.9
- biotin--[methylcrotonoyl-CoA-carboxylase] ligase: apo-[3-methylcrotonoyl-CoA:carbon-dioxide ligase (ADP-forming)] + ATP + biotin <=> holo-[3-methylcrotonoyl-CoA:carbon-dioxide ligase (ADP-forming)] + diphosphate + AMP [generic compartment 1]. Genes: BPL1. EC 6.3.4.11
- lipoate--protein ligase: L-lysyl-[lipoyl-carrier protein] + ATP + (R)-lipoate <=> N(6)-[(R)-lipoyl]-L-lysyl-[lipoyl-carrier protein] + diphosphate + AMP [generic compartment 1]. Genes: AIM22. EC 6.3.1.20
- GMP synthase (glutamine-hydrolyzing): GMP + diphosphate + AMP + 2 H(+) + L-glutamate <=> XMP + ATP + L-glutamine + H2O [generic compartment 1]. Genes: GUA1. EC 6.3.5.2
- nicotinate phosphoribosyltransferase: nicotinate beta-D-ribonucleotide + ADP + diphosphate + phosphate <=> 5-phospho-alpha-D-ribose 1-diphosphate + ATP + nicotinate + H2O [generic compartment 1]. Genes: NPT1. EC 6.3.4.21
- phosphopantothenate--cysteine ligase (CTP): CMP + diphosphate + H(+) + N-[(R)-4-phosphopantothenoyl]-L-cysteine <=> CTP + (R)-4'-phosphopantothenate + L-cysteine [generic compartment 1]. Genes: CAB2. EC 6.3.2.5
- phosphoribosylamine--glycine ligase: N(1)-(5-phospho-beta-D-ribosyl)glycinamide + ADP + H(+) + phosphate <=> 5-phospho-beta-D-ribosylamine + ATP + glycine [generic compartment 1]. Genes: ADE57. EC 6.3.4.13
- CTP synthase (glutamine hydrolyzing): UTP + ATP + L-glutamine + H2O <=> CTP + ADP + 2 H(+) + L-glutamate + phosphate [generic compartment 1]. Genes: URA7 or URA8. EC 6.3.4.2
- NAD(+) synthase (glutamine-hydrolyzing): deamido-NAD(+) + ATP + L-glutamine + H2O <=> diphosphate + NAD(+) + AMP + H(+) + L-glutamate [generic compartment 1]. Genes: QNS1. EC 6.3.5.1
- formate--tetrahydrofolate ligase: (6S)-5,6,7,8-tetrahydrofolate + ATP + formate <=> ADP + (6R)-10-formyltetrahydrofolate + phosphate [generic compartment 1]. Genes: ADE3 or MIS1. EC 6.3.4.3
- argininosuccinate synthase: diphosphate + AMP + Argininosuccinic acid <=> L-aspartate + ATP + L-citrulline [generic compartment 1]. Genes: ARG1. EC 6.3.4.5
- asparagine synthase (glutamine-hydrolyzing): L-asparagine + diphosphate + AMP + H(+) + L-glutamate <=> L-aspartate + ATP + L-glutamine + H2O [generic compartment 1]. Genes: ASN1 or ASN2. EC 6.3.5.4
- phosphoribosylaminoimidazolesuccinocarboxamide synthase: (2S)-2-[5-amino-1-(5-phospho-beta-D-ribosyl)imidazole-4-carboxamido]succinate + ADP + 2 H(+) + phosphate <=> L-aspartate + ATP + 5-amino-1-(5-phospho-D-ribosyl)imidazole-4-carboxylate [generic compartment 1]. Genes: ADE1. EC 6.3.2.6
- adenylosuccinate synthase: IMP + GTP + L-aspartate + 2 H(+) <=> GDP + N6-(1,2-Dicarboxyethyl)-AMP + phosphate [generic compartment 1]. Genes: ADE12. EC 6.3.4.4
- carbamoyl-phosphate synthase (glutamine-hydrolyzing): hydrogencarbonate + 2 ATP + L-glutamine + H2O <=> 2 ADP + carbamoyl phosphate + 2 H(+) + L-glutamate + phosphate [generic compartment 1]. Genes: CPA1 or CPA2 or URA2. EC 6.3.5.5, 6.3.4.16
- carbamoyl-phosphate synthase (ammonia): hydrogencarbonate + 2 ATP + NH4(+) <=> 2 ADP + carbamoyl phosphate + 2 H(+) + phosphate [generic compartment 1]. Genes: CPA2 or URA2. EC 6.3.4.16, 6.3.5.5
- dethiobiotin synthase: (4R,5S)-dethiobiotin + ADP + 3 H(+) + phosphate <=> (7R,8S)-7,8-diammoniononanoate + ATP + CO2 [generic compartment 1]. Genes: BIO4. EC 6.3.3.3
